L-glutamate biosynthesis via GLT pathway in Cercospora zeae-maydis SCOH1-5

Class: Amino-acid biosynthesis. Proteins placed by automatic annotation (unreviewed entries).

Sub-pathway: L-glutamate from 2-oxoglutarate and L-glutamine (NAD(+) route)
Step 1 of 1: glutamate synthase (NADH) (EC 1.4.1.14). Genes: CERZMDRAFT_50812 (A0A6A6F0U2)
  2 L-glutamate + NAD(+) = L-glutamine + 2-oxoglutarate + NADH + H(+) [RHEA:13753]
